L-lysine degradation via saccharopine pathway in Pseudomonas berkeleyensis

Class: Amino-acid degradation. Proteins placed by automatic annotation (unreviewed entries).

Sub-pathway: glutaryl-CoA from L-lysine
Step 6 of 6: dihydrolipoyllysine-residue succinyltransferase (EC 2.3.1.61). Genes: odhB (HS968_12730, A0A7G5DVU4)
  N(6)-[(R)-dihydrolipoyl]-L-lysyl-[protein] + succinyl-CoA = N(6)-[(R)-S(8)-succinyldihydrolipoyl]-L-lysyl-[protein] + CoA [RHEA:15213]
